CTP biosynthesis via de novo pathway in Aquipseudomonas alcaligenes NBRC 14159

Class: Pyrimidine metabolism. Proteins placed by automatic annotation (unreviewed entries).

Sub-pathway: UDP from UMP (UMPK route)
Step 1 of 1: UMP kinase (EC 2.7.4.22). Genes: pyrH (PA6_018_01130, U3AZT5)
  UMP + ATP = UDP + ADP [RHEA:24400]

Sub-pathway: CTP from UDP
Step 2 of 2: CTP synthase (glutamine hydrolyzing) (EC 6.3.4.2). Genes: pyrG (PA6_018_01290, U2ZNT3)
  UTP + L-glutamine + ATP + H2O = CTP + L-glutamate + ADP + phosphate + 2 H(+) [RHEA:26426]
  UTP + NH4(+) + ATP = CTP + ADP + phosphate + 2 H(+) [RHEA:16597]
  L-glutamine + H2O = L-glutamate + NH4(+) [RHEA:15889]
